Pik3cg
Organism: Rattus norvegicus (translated from human by orthology)
Modification: phosphorylation

Substrates and sites (the sources may list a subunit or partner of the modifying enzyme):
Set: Ser9 [PhosphoSite]; Ser93 [PhosphoSite]
Src: Ser70 [PhosphoSite, REACH, SIGNOR; PMID 27169346]
Tpm2: Ser61 [HPRD, KEA, PhosphoSite, SIGNOR; PMID 16094730]